# halophilic archaeon True-ADL

Carbohydrate-active enzymes of this genome, by CAZy family (locus or protein name [GenBank protein]).
Taxonomy ID: 758602
Lineage: cellular organisms; Archaea; Euryarchaeota; Stenosarchaea group; Halobacteria; Halobacteriales; unclassified Halobacteriales
Glycoside Hydrolases (GH) in 10 proteins; GlycosylTransferases (GT) in 22 proteins; Carbohydrate-Binding Modules (CBM) in 1 proteins

GH13
  halTADL_0142 [ATW86964.1]
  halTADL_1688 [ATW88443.1]
  halTADL_2973 [ATW89676.1]
GH15+GH15
  halTADL_0141 [ATW86963.1]
GH15
  halTADL_0233 [ATW87053.1]
  halTADL_1689 [ATW88444.1]
  halTADL_2595 [ATW89326.1]
GH16
  halTADL_1365 [ATW88142.1]
GH68
  halTADL_1914 [ATW88666.1]
GH77
  halTADL_2529 [ATW89261.1]
GT2
  halTADL_0094 [ATW86916.1]
  halTADL_0353 [ATW87168.1]
  halTADL_0485 [ATW87298.1]
  halTADL_1026 (fragment) [ATW87820.1]
  halTADL_1366 [ATW88143.1]
  halTADL_1783 [ATW88537.1]
  halTADL_2410 [ATW89150.1]
  halTADL_2476 [ATW89213.1]
  halTADL_2701 [ATW89419.1]
  halTADL_2760 (fragment) [ATW89476.1]
GT4
  halTADL_0193 [ATW87015.1]
  halTADL_0894 [ATW87690.1]
  halTADL_2408 [ATW89148.1]
  halTADL_2409 [ATW89149.1]
  halTADL_2469 [ATW89207.1]
  halTADL_2565 [ATW89297.1]
  halTADL_2893 [ATW89598.1]
  halTADL_2947 [ATW89651.1]
GT20
  halTADL_0736 [ATW87535.1]
GT66
  halTADL_2411 [ATW89151.1]
GT75
  halTADL_1789 [ATW88543.1]
GT81
  halTADL_0117 [ATW86939.1]
CBM50
  halTADL_2216 [ATW88963.1]